Protein modification > targeting peptide maturation > mitochondrion > MPP mitochondrial signal peptidase heterodimer > subunit beta
Elaeis guineensis, MapMan bin assignment (PLAZA 5.0)

Identifier: 18.11.2.2.2
Parent bin: Protein modification > targeting peptide maturation > mitochondrion > MPP mitochondrial signal peptidase heterodimer

Genes assigned to this bin (3):
- p5.00_sc00011_p0006
- p5.00_sc00028_p0068
- p5.00_sc00227_p0010
